Coenzyme F0 biosynthesis in Tetradesmus obliquus

Class: Cofactor biosynthesis. Proteins placed by automatic annotation (unreviewed entries).

Other members. Genes: BQ4739_LOCUS14162 (A0A383WB30)
